# Chromatin organisation > nucleosome remodeling > other chromatin remodeling activities > SSO1653-like group > chromatin remodeling factor (SHPRH)

Organism: Musa acuminata
Source: MapMan bin assignment (PLAZA 5.0)

Genes assigned to this bin (2):
- Ma11_g05760
- Ma03_g09570

Identifier: 12.4.8.2.1
Parent bin: Chromatin organisation > nucleosome remodeling > other chromatin remodeling activities > SSO1653-like group
